L-tryptophan biosynthesis in Mangrovicoccus algicola

Class: Amino-acid biosynthesis. Proteins placed by automatic annotation (unreviewed entries).

Sub-pathway: L-tryptophan from chorismate
Step 1 of 5: anthranilate synthase (EC 4.1.3.27). Genes: trpE (ICN82_19405, A0A8J6ZF29)
  chorismate + L-glutamine = anthranilate + pyruvate + L-glutamate + H(+) [RHEA:21732]
Step 2 of 5: anthranilate phosphoribosyltransferase (EC 2.4.2.18). Genes: trpD (ICN82_13545, A0A8J7D0B6)
  N-(5-phospho-beta-D-ribosyl)anthranilate + diphosphate = 5-phospho-alpha-D-ribose 1-diphosphate + anthranilate [RHEA:11768]
Step 3 of 5: phosphoribosylanthranilate isomerase (EC 5.3.1.24). Genes: trpF (ICN82_13400, A0A8J7CKS4)
  N-(5-phospho-beta-D-ribosyl)anthranilate = 1-(2-carboxyphenylamino)-1-deoxy-D-ribulose 5-phosphate [RHEA:21540]
Step 4 of 5: indole-3-glycerol-phosphate synthase (EC 4.1.1.48). Genes: trpC (ICN82_13540, A0A8J7CXR8)
  1-(2-carboxyphenylamino)-1-deoxy-D-ribulose 5-phosphate + H(+) = (1S,2R)-1-C-(indol-3-yl)glycerol 3-phosphate + CO2 + H2O [RHEA:23476]
Step 5 of 5: tryptophan synthase (EC 4.2.1.20). Genes: trpA (ICN82_06845, A0A8J6YUE8), trpB (ICN82_00070, A0A8J6Z361)
  (1S,2R)-1-C-(indol-3-yl)glycerol 3-phosphate + L-serine = D-glyceraldehyde 3-phosphate + L-tryptophan + H2O [RHEA:10532]
